RNA processing > organelle machinery > pre-mRNA splicing > plastidial RNA splicing > group-II intron splicing > splicing factor (THA8)
Cardamine hirsuta, MapMan bin assignment (PLAZA 5.0)

Identifier: 16.11.4.1.1.7
Parent bin: RNA processing > organelle machinery > pre-mRNA splicing > plastidial RNA splicing > group-II intron splicing

Genes assigned to this bin (1):
- CARHR155520
